Pathway: Nitrotoluene degradation - Rhizobium johnstonii
KEGG pathway rle00633
Organism: Rhizobium johnstonii (Prokaryotes > Bacteria > Alphaproteobacteria > Rhizobium)
Projected from a reference pathway through KEGG orthologs, so not all of it need apply to this organism.
Class: Metabolism > Xenobiotics biodegradation and metabolism

[Reactions]
* Trinitrotoluene => 4-Hydroxylamino-2,6-dinitrotoluene. Trinitrotoluene + 2 NADPH + 2 H+ <=> 4-Hydroxylamino-2,6-dinitrotoluene + 2 NADP+ + H2O (R08014, EC 1.-.-.-). Catalysed by N-ethylmaleimide reductase: RL3432.
* Trinitrotoluene => 4-Hydroxylamino-2,6-dinitrotoluene. Trinitrotoluene + 2 NADH + 2 H+ <=> 4-Hydroxylamino-2,6-dinitrotoluene + 2 NAD+ + H2O (R08017, EC 1.-.-.-). Catalysed by N-ethylmaleimide reductase: RL3432.
* Trinitrotoluene => 2-Hydroxylamino-4,6-dinitrotoluene. Trinitrotoluene + 2 NADH + 2 H+ <=> 2-Hydroxylamino-4,6-dinitrotoluene + 2 NAD+ + H2O (R08042, EC 1.-.-.-). Catalysed by N-ethylmaleimide reductase: RL3432.
